One subsystem of AGORA2 Bacteroides thetaiotaomicron ERR1022459, a genome-scale metabolic model of Bacteroides thetaiotaomicron ERR1022459, version 2.01: 12 reactions and 11 genes.

1. 3,4-Dihydroxy-2-butanone-4-phosphate synthase, EC 4.1.99.12
   D-ribulose 5-phosphate(2-) -> 3,4-dihydroxy-2-butanone 4-phosphate + Formate + H+  (cytosol)
   Genes: ERR1022459.contigs.RAST.CDS.784 and ERR1022459.contigs.RAST.CDS.784

2. riboflavin synthase, EC 2.5.1.9
   4-(1-D-Ribitylamino)-5-aminouracil + 3,4-dihydroxy-2-butanone 4-phosphate -> 6,7-Dimethyl-8-(1-D-ribityl)lumazine + 2 H2O + phosphate  (cytosol)
   Genes: ERR1022459.contigs.RAST.CDS.3099

3. riboflavin synthase, EC 2.5.1.9
   2 6,7-Dimethyl-8-(1-D-ribityl)lumazine -> 4-(1-D-Ribitylamino)-5-aminouracil + Riboflavin  (cytosol)
   Genes: ERR1022459.contigs.RAST.CDS.300

4. Riboflavin Kinase, EC 2.7.1.26
   ATP + Riboflavin -> ADP + FMN + H+  (cytosol)
   Genes: ERR1022459.contigs.RAST.CDS.1087 and ERR1022459.contigs.RAST.CDS.1087

5. FMN Adenylyltransferase, EC 2.7.7.2
   ATP + FMN + H+ -> FAD + Diphosphate  (cytosol)
   Genes: ERR1022459.contigs.RAST.CDS.1087 and ERR1022459.contigs.RAST.CDS.1087

6. Ferroxidase, EC 1.16.3.1
   4 Fe2+ + 4 H+ + O2 -> 4 Fe3+ + 2 H2O  (cytosol)
   Genes: ERR1022459.contigs.RAST.CDS.4046

7. GTP cyclohydrolase II, EC 3.5.4.25
   GTP + 3 H2O -> 2,5-Diamino-6-hydroxy-4-(5-phosphoribosylamino)-pyrimidine + Formate + 2 H+ + Diphosphate  (cytosol)
   Genes: ERR1022459.contigs.RAST.CDS.784

8. diaminohydroxyphosphoribosylaminopyrimidine deaminase, EC 3.5.4.26
   2,5-Diamino-6-hydroxy-4-(5-phosphoribosylamino)-pyrimidine + H2O + H+ -> 5-Amino-6-(5-phosphoribosylamino)uracil + Ammonium  (cytosol)
   Genes: ERR1022459.contigs.RAST.CDS.3434 and ERR1022459.contigs.RAST.CDS.3434

9. 5-amino-6-(5-phosphoribosylamino)uracil reductase, EC 1.1.1.193
   5-Amino-6-(5-phosphoribosylamino)uracil + H+ + NADPH -> 5-Amino-6-(5-phosphoribitylamino)uracil + NADP+  (cytosol)
   Genes: ERR1022459.contigs.RAST.CDS.3434

10. pyrimidine phosphatase, EC 3.1.3.-
   5-Amino-6-(5-phosphoribitylamino)uracil + H2O -> 4-(1-D-Ribitylamino)-5-aminouracil + phosphate  (cytosol)

11. GTP diphosphokinase, EC 2.7.6.5
   ATP + GTP -> AMP + Guanosine 3-diphosphate 5-triphosphate + H+  (cytosol)
   Genes: ERR1022459.contigs.RAST.CDS.482 or ERR1022459.contigs.RAST.CDS.2374

12. 5-Nucleotidase (dTMP), EC 3.1.3.35, 3.1.3.5, 3.1.3.89
   H2O + NMN -> phosphate + N-Ribosylnicotinamide  (cytosol)
   Genes: ERR1022459.contigs.RAST.CDS.4352 or ERR1022459.contigs.RAST.CDS.1025 or ERR1022459.contigs.RAST.CDS.1026

Genes: ERR1022459.contigs.RAST.CDS.3434, ERR1022459.contigs.RAST.CDS.784, ERR1022459.contigs.RAST.CDS.4046, ERR1022459.contigs.RAST.CDS.1087, ERR1022459.contigs.RAST.CDS.482, ERR1022459.contigs.RAST.CDS.2374, ERR1022459.contigs.RAST.CDS.4352, ERR1022459.contigs.RAST.CDS.1025, ERR1022459.contigs.RAST.CDS.1026, ERR1022459.contigs.RAST.CDS.3099, ERR1022459.contigs.RAST.CDS.300

Subsystem: Vitamin B2 metabolism